Photosynthesis > photophosphorylation > chlororespiration > NADH dehydrogenase-like (NDH) complex > subcomplex A > component NdhO
Oryza sativa Japonica Group, MapMan bin assignment (MapMan store resource 541)

Identifier: 1.1.8.1.2.8
Parent bin: Photosynthesis > photophosphorylation > chlororespiration > NADH dehydrogenase-like (NDH) complex > subcomplex A

Genes assigned to this bin (1):
- LOC4325238 (NAD(P)H-quinone oxidoreductase subunit O, chloroplastic)
